Organism: Serendipita indica DSM 11827. Proteins placed by automatic annotation (unreviewed entries).

Sub-pathway: L-histidine from 5-phospho-alpha-D-ribose 1-diphosphate
Step 1 of 9: ATP phosphoribosyltransferase (EC 2.4.2.17). Genes: PIIN_04741 (G4THL1)
  1-(5-phospho-beta-D-ribosyl)-ATP + diphosphate = 5-phospho-alpha-D-ribose 1-diphosphate + ATP [RHEA:18473]
Step 3 of 9: phosphoribosyl-AMP cyclohydrolase (EC 3.5.4.19); phosphoribosyl-ATP diphosphatase (EC 3.6.1.31); histidinol dehydrogenase (EC 1.1.1.23). Genes: PIIN_09247 (G4TVC0)
  1-(5-phospho-beta-D-ribosyl)-5'-AMP + H2O = 1-(5-phospho-beta-D-ribosyl)-5-[(5-phospho-beta-D-ribosylamino)methylideneamino]imidazole-4-carboxamide [RHEA:20049]
  1-(5-phospho-beta-D-ribosyl)-ATP + H2O = 1-(5-phospho-beta-D-ribosyl)-5'-AMP + diphosphate + H(+) [RHEA:22828]
  L-histidinol + 2 NAD(+) + H2O = L-histidine + 2 NADH + 3 H(+) [RHEA:20641]
Step 5 of 9: imidazole glycerol-phosphate synthase (EC 4.3.2.10); glutaminase (EC 3.5.1.2). Genes: PIIN_09758 (G4TWS5)
  5-[(5-phospho-1-deoxy-D-ribulos-1-ylimino)methylamino]-1-(5-phospho-beta-D-ribosyl)imidazole-4-carboxamide + L-glutamine = D-erythro-1-(imidazol-4-yl)glycerol 3-phosphate + 5-amino-1-(5-phospho-beta-D-ribosyl)imidazole-4-carboxamide + L-glutamate + H(+) [RHEA:24793]
  L-glutamine + H2O = L-glutamate + NH4(+) [RHEA:15889]
Step 6 of 9: imidazoleglycerol-phosphate dehydratase (EC 4.2.1.19). Genes: PIIN_00633 (G4T694)
  D-erythro-1-(imidazol-4-yl)glycerol 3-phosphate = 3-(imidazol-4-yl)-2-oxopropyl phosphate + H2O [RHEA:11040]
Step 8 of 9: histidinol-phosphatase (EC 3.1.3.15). Genes: PIIN_10022 (G4TXH9)
  L-histidinol phosphate + H2O = L-histidinol + phosphate [RHEA:14465]

Pathway: L-histidine biosynthesis (amino-acid biosynthesis) in Serendipita indica DSM 11827.
